Organism: Solanum lycopersicum
Source: MapMan bin assignment (MapMan store resource 539)

Genes assigned to this bin (1):
- LOC101264816 (uncharacterized LOC101264816)

MapMan bin: Cellular respiration > oxidative phosphorylation > NADH dehydrogenase complex > non-core modules > component P1
Identifier: 2.4.1.4.8
Parent bin: Cellular respiration > oxidative phosphorylation > NADH dehydrogenase complex > non-core modules
